Organism: Liquorilactobacillus uvarum DSM 19971. Proteins placed by automatic annotation (unreviewed entries).

Member: non-specific protein-tyrosine kinase (EC 2.7.10.2). Genes: FD20_GL001133 (A0A0R1PWB0), FD20_GL001535 (A0A0R1PYT5)
  L-tyrosyl-[protein] + ATP = O-phospho-L-tyrosyl-[protein] + ADP + H(+) [RHEA:10596]

Pathway: capsule polysaccharide biosynthesis (capsule biogenesis) in Liquorilactobacillus uvarum DSM 19971.
